Pyruvate fermentation in Ruminiclostridium herbifermentans

Class: Fermentation. Proteins placed by automatic annotation (unreviewed entries).

Sub-pathway: formate from pyruvate
Step 1 of 1: formate C-acetyltransferase (EC 2.3.1.54). Genes: pflB (EHE19_005505, A0A4U7JDJ3)
  formate + acetyl-CoA = pyruvate + CoA [RHEA:11844]
